L-arginine biosynthesis in Desulfosporosinus metallidurans

Class: Amino-acid biosynthesis. Proteins placed by automatic annotation (unreviewed entries).

Sub-pathway: N(2)-acetyl-L-ornithine from L-glutamate
Step 1 of 4: amino-acid N-acetyltransferase (EC 2.3.1.1); glutamate N-acetyltransferase (EC 2.3.1.35). Genes: argJ (DSOL_1687, A0A1Q8QYF5)
  L-glutamate + acetyl-CoA = N-acetyl-L-glutamate + CoA + H(+) [RHEA:24292]
  N(2)-acetyl-L-ornithine + L-glutamate = N-acetyl-L-glutamate + L-ornithine [RHEA:15349]
Step 2 of 4: acetylglutamate kinase (EC 2.7.2.8). Genes: argB (DSOL_1686, A0A1Q8QYH9)
  N-acetyl-L-glutamate + ATP = N-acetyl-L-glutamyl 5-phosphate + ADP [RHEA:14629]
Step 3 of 4: N-acetyl-gamma-glutamyl-phosphate reductase (EC 1.2.1.38). Genes: argC (DSOL_1688, A0A1Q8QYD7)
  N-acetyl-L-glutamate 5-semialdehyde + phosphate + NADP(+) = N-acetyl-L-glutamyl 5-phosphate + NADPH + H(+) [RHEA:21588]
Step 4 of 4: acetylornithine transaminase (EC 2.6.1.11). Genes: argD (DSOL_1685, A0A1Q8QYJ2)
  N(2)-acetyl-L-ornithine + 2-oxoglutarate = N-acetyl-L-glutamate 5-semialdehyde + L-glutamate [RHEA:18049]

Sub-pathway: carbamoyl phosphate from bicarbonate
Step 1 of 1: carbamoyl-phosphate synthase (glutamine-hydrolyzing) (EC 6.3.5.5). Genes: carA (DSOL_1684, A0A1Q8QYG4), carA (DSOL_0632, A0A1Q8R1E2)
  hydrogencarbonate + L-glutamine + 2 ATP + H2O = carbamoyl phosphate + L-glutamate + 2 ADP + phosphate + 2 H(+) [RHEA:18633]
  L-glutamine + H2O = L-glutamate + NH4(+) [RHEA:15889]
Step 1 of 1: carbamoyl-phosphate synthase (glutamine-hydrolyzing) (EC 6.3.5.5); carbamoyl-phosphate synthase (ammonia) (EC 6.3.4.16). Genes: carB (DSOL_1683, A0A1Q8QYG0), carB (DSOL_0631, A0A1Q8R1D3)
  hydrogencarbonate + L-glutamine + 2 ATP + H2O = carbamoyl phosphate + L-glutamate + 2 ADP + phosphate + 2 H(+) [RHEA:18633]
  hydrogencarbonate + NH4(+) + 2 ATP = carbamoyl phosphate + 2 ADP + phosphate + 2 H(+) [RHEA:18029]

Sub-pathway: L-arginine from L-ornithine and carbamoyl phosphate
Step 2 of 3: argininosuccinate synthase (EC 6.3.4.5). Genes: argG (DSOL_1677, A0A1Q8QYE7)
  L-citrulline + L-aspartate + ATP = 2-(N(omega)-L-arginino)succinate + AMP + diphosphate + H(+) [RHEA:10932]
Step 3 of 3: argininosuccinate lyase (EC 4.3.2.1). Genes: argH (DSOL_1676, A0A1Q8QYF9)
  2-(N(omega)-L-arginino)succinate = fumarate + L-arginine [RHEA:24020]

Not placed at a step:
Other members. Genes: argR (DSOL_1783, A0A1Q8QXX0)
